# Phenylalanine metabolism - Onthophagus taurus (bull-headed dung beetle)
KEGG pathway otu00360
Organism: Onthophagus taurus (bull-headed dung beetle) (Eukaryotes > Animals > Insects > Coleoptera)
Projected from a reference pathway through KEGG orthologs, so not all of it need apply to this organism.
Class: Metabolism > Amino acid metabolism

Reactions:
Phenylpyruvate <=> L-Phenylalanine. L-Phenylalanine + 2-Oxoglutarate <=> Phenylpyruvate + L-Glutamate (R00694, EC 2.6.1.1, 2.6.1.5). Catalysed by tyrosine aminotransferase: Tat (111424897); aspartate aminotransferase, cytoplasmic: Got1 (111417846); aspartate aminotransferase, mitochondrial: 111417213, 111426273, Got2 (111427818).
Phenylpyruvate => 2-Hydroxyphenylacetate. Phenylpyruvate + Oxygen <=> 2-Hydroxyphenylacetate + CO2 (R01372, EC 1.13.11.27). Catalysed by 4-hydroxyphenylpyruvate dioxygenase: 111428774, 111428814.
Phenylacetaldehyde <=> Phenylacetic acid. Phenylacetaldehyde + NAD+ + H2O <=> Phenylacetic acid + NADH + H+ (R02536, EC 1.2.1.5). Catalysed by aldehyde dehydrogenase (NAD(P)+): 111426280.
Phenylacetaldehyde <=> Phenylacetic acid. Phenylacetaldehyde + NADP+ + H2O <=> Phenylacetic acid + NADPH + H+ (R02537, EC 1.2.1.5). Catalysed by aldehyde dehydrogenase (NAD(P)+): 111426280.
Phenylpyruvate <=> 2-Hydroxy-3-phenylpropenoate (R01378, EC 5.3.2.1). Catalysed by phenylpyruvate tautomerase: 111425279.
L-Phenylalanine => Phenethylamine. L-Phenylalanine <=> Phenethylamine + CO2 (R00699, EC 4.1.1.28). Catalysed by aromatic-L-amino-acid/L-tryptophan decarboxylase: 111413954, Ddc (111414048).
Phenethylamine <=> Phenylacetaldehyde. Phenethylamine + Oxygen + H2O <=> Phenylacetaldehyde + Ammonia + Hydrogen peroxide (R02613, EC 1.4.3.4). Catalysed by monoamine oxidase: shps (111429067).
L-Phenylalanine => L-Tyrosine. Tetrahydrobiopterin + L-Phenylalanine + Oxygen <=> Dihydrobiopterin + L-Tyrosine + H2O (R01795, EC 1.14.16.1). Catalysed by phenylalanine-4-hydroxylase: Hn (111427156).
